Organism: Mus musculus

Inferred computationally, by protein orthology, from the curated human pathway; names of forms and residue numbers follow that pathway's proteins.

Steps, following the curated links (steps without a link are placed after those that make their inputs):

Step 1: Thrombin-mediated activation of Proteinase-activated receptors
Equation: PAR3, 4 [plasma membrane] → Thrombin-activated PARs [plasma membrane] + PAR N-teminal fragments [extracellular region]
Catalyst: activated thrombin (factor IIa) [extracellular region], serine-type endopeptidase activity (EC 3.4.21.-)
Where:
  PAR3, 4 = any of F2RL2(22-374), F2RL3(18-385)
  Thrombin-activated PARs = any of F2RL2, F2RL3
  PAR N-teminal fragments = any of F2RL2(22-38), F2RL3(18-47)
  activated thrombin (factor IIa) = complex of F2(315-363), F2(364-622), 6 Ca2+
Evidence (PubMed): 9618465, 1672265, 9087410
Leads to: step 11, step 2, step 7

Step 2: Thrombin-activated PARs binds G-protein Gq
Equation: Heterotrimeric G-protein Gq/11 (inactive) + Thrombin-activated PARs → Thrombin-activated PARs:Gq (inactive)
Compartment: plasma membrane
Where:
  Heterotrimeric G-protein Gq/11 (inactive) = complex of G-protein beta-gamma complex, G-protein alpha (q/11):GDP
  G-protein beta-gamma complex = complex of GNB, G-protein gamma subunit
  GNB = any of Gnb1, Gnb2, Gnb3, Gnb4, Gnb5
  G-protein gamma subunit = any of Gng2, GNG3, GNG4, GNG5, GNG7, GNG8, GNGT2, GNG10, GNG11, GNG12, Gng13, GNGT1
  G-protein alpha (q/11):GDP = complex of GDP, G-protein alpha (q/11/14/15)
  G-protein alpha (q/11/14/15) = any of GNA11, GNA14, GNAQ
  Thrombin-activated PARs:Gq (inactive) = complex of Heterotrimeric G-protein Gq/11 (inactive), Thrombin-activated PARs
Evidence (PubMed): 9296496, 8982657
Leads to: step 3

Step 3: Gq activation by PAR
Equation: GTP [cytosol] + Thrombin-activated PARs:Gq (inactive) [plasma membrane] → GDP [cytosol] + Thrombin-activated PAR:Gq (active) [plasma membrane]
Catalyst: Thrombin-activated PARs [plasma membrane], G protein-coupled receptor activity
Where:
  Thrombin-activated PAR:Gq (active) = complex of Thrombin-activated PARs, G protein-GTP
  G protein-GTP = complex of G protein alpha:GTP complex, G-protein beta-gamma complex
  G protein alpha:GTP complex = complex of GTP, G-protein alpha (q/11/14/15)
Evidence (PubMed): 16102047
Leads to: step 4

Step 4: Thrombin-activated PARs:Gq (active) dissociate
Equation: Thrombin-activated PAR:Gq (active) → G protein alpha:GTP complex + Thrombin-activated PARs + G-protein beta-gamma complex
Compartment: plasma membrane
Evidence (PubMed): 18577758, 8736705
Leads on, in another pathway, to: PAK1:ARHGEF6 complex binds G-protein beta-gamma complex; G beta-gamma complex and PIP3 recruit BTK to membrane; Gbeta:gamma recruits PI3K gamma; G alpha (q) auto-inactivates by hydrolysing GTP to GDP; G alpha (q) binds to Trio family RhoGEFs; GRK2 sequesters activated Gq; G alpha (q) inhibits PI3K alpha; Gbeta:gamma activation of PLC beta

Step 5: G12/13 activation by PAR
Equation: GTP [cytosol] + Thrombin activated PAR:G12/13 (inactive) [plasma membrane] → GDP [cytosol] + Thrombin activated PAR:G12/13 (active) [plasma membrane]
Catalyst: Thrombin-activated PARs [plasma membrane], G protein-coupled receptor activity
Where:
  Thrombin activated PAR:G12/13 (inactive) = complex of G-protein G12/G13 (inactive), Thrombin-activated PARs
  G-protein G12/G13 (inactive) = any of Heterotrimeric G-protein G12 (inactive), Heterotrimeric G-protein G13 (inactive)
  Heterotrimeric G-protein G12 (inactive) = complex of G-protein alpha (12):GDP, G-protein beta-gamma complex
  G-protein alpha (12):GDP = complex of GDP, GNA12
  Heterotrimeric G-protein G13 (inactive) = complex of G-protein alpha (13):GDP, G-protein beta-gamma complex
  G-protein alpha (13):GDP = complex of GDP, Gna13
  Thrombin activated PAR:G12/13 (active) = complex of Thrombin-activated PARs, G-protein G12/G13 (active)
  G-protein G12/G13 (active) = any of Heterotrimeric G-protein G12 (active), Heterotrimeric G-protein G13 (active)
  Heterotrimeric G-protein G12 (active) = complex of G-protein beta-gamma complex, G-protein alpha (12):GTP
  G-protein alpha (12):GTP = complex of GNA12, GTP
  Heterotrimeric G-protein G13 (active) = complex of G-protein beta-gamma complex, G-protein alpha (13):GTP
  G-protein alpha (13):GTP = complex of GTP, Gna13
Evidence (PubMed): 8290554, 19212140, 14528298, 16102047
Leads to: step 6

Step 6: Thrombin-activated PARs:G12/13 (active) dissociate
Equation: Thrombin activated PAR:G12/13 (active) → Thrombin-activated PARs + 2 G-protein beta-gamma complex + G-protein alpha (12/13):GTP
Compartment: plasma membrane
Where:
  G-protein alpha (12/13):GTP = any of G-protein alpha (12):GTP, G-protein alpha (13):GTP
Evidence (PubMed): 18577758, 8736705
Leads on, in another pathway, to: PAK1:ARHGEF6 complex binds G-protein beta-gamma complex; G alpha (13) activates Rho guanine nucleotide exchange factor 1 (p115-RhoGEF); G beta-gamma complex and PIP3 recruit BTK to membrane; Gbeta:gamma recruits PI3K gamma; G alpha (12/13) auto-inactivates by hydrolysing GTP to GDP; LARG activation by G alpha 12/13; Gbeta:gamma activation of PLC beta

Step 7: F2R binds ARRB1
Equation: F2r(42-425) [plasma membrane] + Arrb1 [cytosol] → F2R:ARRB1 [plasma membrane]
Where:
  F2R:ARRB1 = complex of Arrb1, F2r(42-425)
Evidence (PubMed): 17305471, 16580177
Leads to: step 8

Step 8: F2R:ARRB1 binds MAPKs, SRC-1
Equation: MAPKs [cytosol] + SRC-2 [cytosol] + F2R:ARRB1 [plasma membrane] → F2R:ARRB1:MAPKs:SRC-1 [plasma membrane]
Where:
  MAPKs = any of MAPK1, MAPK3
  F2R:ARRB1:MAPKs:SRC-1 = complex of MAPKs, SRC-2, F2R:ARRB1
Evidence (PubMed): 9924018, 17305471, 16580177
Leads to: step 9

Step 9: SRC-1 is activated (in F2R:ARRB1:MAPKs:SRC-1)
Equation: F2R:ARRB1:MAPKs:SRC-1 → F2R:ARRB1:MAPKs:SRC-1
Compartment: plasma membrane
Evidence (PubMed): 9924018, 16580177
Leads to: step 10

Step 10: Activated SRC-1 activates MAPKs (in F2R:ARRB1:MAPKs:active SRC-1)
Equation: F2R:ARRB1:MAPKs:SRC-1 → F2R:ARRB1:active MAPKs:active SRC-1
Compartment: plasma membrane
Catalyst: F2R:ARRB1:MAPKs:SRC-1, protein tyrosine kinase activity (active unit: SRC-2) (EC 2.7.10.2)
Where:
  F2R:ARRB1:active MAPKs:active SRC-1 = complex of SRC-2, F2R:ARRB1, p-T,Y MAPKs
  p-T,Y MAPKs = any of p-T202,Y204-MAPK3 (Mapk3), p-T185,Y187-MAPK1 (Mapk1)
  p-T202,Y204-MAPK3 (Mapk3): with O-phospho-L-threonine at 202, O4'-phospho-L-tyrosine at 204
  p-T185,Y187-MAPK1 (Mapk1): with O-phospho-L-threonine at 185, O4'-phospho-L-tyrosine at 187
Evidence (PubMed): 9228083, 16580177

Step 11: F2R binds ARRB2
Equation: ARRB2 [cytosol] + F2r(42-425) [plasma membrane] → F2R:ARRB2 [plasma membrane]
Where:
  F2R:ARRB2 = complex of ARRB2, F2r(42-425)
Evidence (PubMed): 17305471, 16580177
Leads to: step 12

Step 12: F2R:ARRB2 binds MAPKs, SRC-1
Equation: MAPKs [cytosol] + SRC-2 [cytosol] + F2R:ARRB2 [plasma membrane] → F2R:ARRB2:MAPKs:SRC-1 [plasma membrane]
Where:
  F2R:ARRB2:MAPKs:SRC-1 = complex of MAPKs, SRC-2, F2R:ARRB2
Evidence (PubMed): 17305471, 16580177
Leads to: step 13

Step 13: SRC-1 bound to ARRB2 is not activated
Equation: F2R:ARRB2:MAPKs:SRC-1 → F2R:ARRB2:MAPKs:SRC-1
Compartment: plasma membrane
Evidence (PubMed): 16580177

Step 14: Activated thrombin (factor IIa) cleaves F2R (PAR1), activating it
Equation: F2r(22-425) [plasma membrane] → F2R(27-41) [extracellular region] + F2r(42-425) [plasma membrane]
Catalyst: activated thrombin (factor IIa) [extracellular region], serine-type endopeptidase activity (EC 3.4.21.-)
Evidence (PubMed): 1672265

Step 15: pro-F2R binds vorapaxar
Equation: F2r(22-425) [plasma membrane] + vorapaxar [extracellular region] → pro-F2R:vorapaxar [plasma membrane]
Where:
  vorapaxar = vorapaxar [Guide to Pharmacology:4047]
  pro-F2R:vorapaxar = complex of F2r(22-425), vorapaxar
Evidence (PubMed): 20670195, 19715408, 32639031

Members (31): Arrb1, Arrb2, F2, F2r, F2rl2, F2rl3, Gna11, Gna12, Gna13, Gna14, Gnaq, Gnb1, Gnb2, Gnb3, Gnb4, Gnb5, Gng10, Gng11, Gng12, Gng13, Gng2, Gng3, Gng4, Gng5, Gng7, Gng8, Gngt1, Gngt2, Mapk1, Mapk3, Src

Name of the pathway: Thrombin signalling through proteinase activated receptors (PARs)
Reactome R-MMU-456926

Part of: Platelet activation, signaling and aggregation

Evidence (PubMed): 11001069, 8982657, 16102047